Organism: Salmonirosea aquatica. Proteins placed by automatic annotation (unreviewed entries).

Sub-pathway: ADP-L-glycero-beta-D-manno-heptose from D-glycero-beta-D-manno-heptose 7-phosphate
Step 4 of 4: ADP-glyceromanno-heptose 6-epimerase (EC 5.1.3.20). Genes: rfaD (GBK04_01145, A0A7C9F4E1)
  ADP-D-glycero-beta-D-manno-heptose = ADP-L-glycero-beta-D-manno-heptose [RHEA:17577]

Pathway: ADP-L-glycero-beta-D-manno-heptose biosynthesis (nucleotide-sugar biosynthesis) in Salmonirosea aquatica.
